Coenzyme A biosynthesis in Microlunatus sagamiharensis

Class: Cofactor biosynthesis. Proteins placed by automatic annotation (unreviewed entries).

Sub-pathway: CoA from (R)-pantothenate
Step 1 of 5: pantothenate kinase (EC 2.7.1.33). Genes: coaA (SAMN04488544_0173, A0A1H2LH79)
  (R)-pantothenate + ATP = (R)-4'-phosphopantothenate + ADP + H(+) [RHEA:16373]
Step 4 of 5: pantetheine-phosphate adenylyltransferase (EC 2.7.7.3). Genes: coaD (SAMN04488544_0876, A0A1H2LVD7)
  (R)-4'-phosphopantetheine + ATP + H(+) = 3'-dephospho-CoA + diphosphate [RHEA:19801]
Step 5 of 5: dephospho-CoA kinase (EC 2.7.1.24). Genes: coaE (SAMN04488544_2390, A0A1H2MNH2)
  3'-dephospho-CoA + ATP = ADP + CoA + H(+) [RHEA:18245]
